Amino acid metabolism > degradation > branched-chain amino acid > valine > methylmalonate-semialdehyde dehydrogenase
Amborella trichopoda, MapMan bin assignment (PLAZA 5.0)

Identifier: 4.2.7.6.2
Parent bin: Amino acid metabolism > degradation > branched-chain amino acid > valine

Genes assigned to this bin (1):
- ATR0767G178
